Organism: Selaginella moellendorffii
Source: MapMan bin assignment (PLAZA 5.0)

Genes assigned to this bin (1):
- SMO364G0210

MapMan bin: RNA processing > RNA modification > pseudouridylation > tRNA pseudouridine synthase (Pus10)
Identifier: 16.5.3.5
Parent bin: RNA processing > RNA modification > pseudouridylation
